Glutathione metabolism in Pseudomonas oleovorans MOIL14HWK12
Subsystem of AGORA2 Pseudomonas oleovorans MOIL14HWK12, a genome-scale metabolic model of Pseudomonas oleovorans MOIL14HWK12, version 2.01. It holds 9 reactions and 12 genes.
Reactions are grouped by the subsystem they have in other AGORA2 strains.

1. Alanyl Aminopeptidase (Cys-Gly) (AMPTASECG), EC 3.4.11.1, 3.4.11.2, 3.4.11.23, 3.4.13.-, 3.4.13.18
   L-cysteinylglycine + H2O → L-cysteine + Glycine  (cytoplasm)
   Genes: g.206609.CDS.2386 or g.206609.CDS.4554 or g.206609.CDS.2677

2. Gamma-Glutamylcysteine Synthetase (GLUCYS), EC 6.3.2.2
   ATP + L-cysteine + L-glutamate → ADP + gamma-L-Glutamyl-L-cysteine + H+ + phosphate  (cytoplasm)
   Genes: g.206609.CDS.2918

3. Glutathione Synthetase (GTHS), EC 6.3.2.3
   ATP + gamma-L-Glutamyl-L-cysteine + Glycine → ADP + Reduced glutathione + H+ + phosphate  (cytoplasm)
   Genes: g.206609.CDS.3109

4. Glutathione Peroxidase (GTHP), EC 1.11.1.9
   2 Reduced glutathione + Hydrogen peroxide → Oxidized glutathione + 2 H2O  (cytoplasm)
   Genes: g.206609.CDS.2953 or g.206609.CDS.4349 or g.206609.CDS.2953 or g.206609.CDS.4349

5. glutathione disulfide reductase (GTHRD), EC 1.8.1.7
   2 Reduced glutathione + NADP+ ⇌ Oxidized glutathione + H+ + NADPH  (cytoplasm)
   Genes: g.206609.CDS.1563

6. 5-Oxoproline Amidohydrolase (ATP-Hydrolysing) (Ir) (OPAHir), EC 3.5.2.9
   5-oxoprolinate + ATP + 2 H2O → ADP + L-glutamate + H+ + phosphate  (cytoplasm)
   Genes: g.206609.CDS.4286

7. (5-Glutamyl)-peptide:amino-acid 5-glutamyltransferase (5GLUP5T1), EC 2.3.2.2
   L-3-Cyanoalanine + L-glutamate + H+ ⇌ gamma-Glutamyl-beta-cyanoalanine + H2O  (cytoplasm)
   Genes: g.206609.CDS.1099 or g.206609.CDS.1793 or g.206609.CDS.811

8. (5-Glutamyl)-peptide:amino-acid 5-glutamyltransferase (5GLUP5T2), EC 2.3.2.2
   L-3-Cyanoalanine + L-glutamate + 2 H+ → gamma-Glutamyl-3-aminopropiononitrile + CO2 + H2O  (cytoplasm)
   Genes: g.206609.CDS.1099 or g.206609.CDS.1793 or g.206609.CDS.811

9. Gamma-glutamyltransferase (GGTA), EC 2.3.2.2
   L-cysteinylglycine + L-glutamate → Reduced glutathione + H2O  (cytoplasm)
   Genes: g.206609.CDS.1793 or g.206609.CDS.811 or g.206609.CDS.1099